Biosynthesis of siderophore group nonribosomal peptides - Streptomyces rimosus
KEGG pathway srim01053
Organism: Streptomyces rimosus (Prokaryotes > Bacteria > Actinomycetota > Streptomyces)
The steps and any description are KEGG's general ones. This genome's genes are matched to them by orthology.
Class: Metabolism > Metabolism of terpenoids and polyketides

[Reactions]
  Chorismate <=> Isochorismate (R01717, EC 5.4.4.2). Catalysed by isochorismate synthase: dhbC (CP984_09370).
  (2S,3S)-2,3-Dihydro-2,3-dihydroxybenzoate => 2,3-Dihydroxybenzoate. (2S,3S)-2,3-Dihydro-2,3-dihydroxybenzoate + NAD+ <=> 2,3-Dihydroxybenzoate + NADH + H+ (R01505, EC 1.3.1.28). Catalysed by 2,3-dihydro-2,3-dihydroxybenzoate dehydrogenase: CP984_09375.
  2,3-Dihydroxybenzoate => Enterochelin. 6 ATP + 3 2,3-Dihydroxybenzoate + 3 L-Serine <=> Enterochelin + 6 AMP + 6 Diphosphate (R07644, EC 6.3.2.14). Catalysed by 2,3-dihydroxybenzoate---[aryl-carrier protein] ligase: CP984_09365, CP984_39415; L-serine---[L-seryl-carrier protein] ligase: CP984_01955, CP984_39855.

[Other genes on the map]
  CP984_09395: glyine---[glycyl-carrier protein] ligase [K04780; EC 6.2.1.66]

[Compounds on the reference map, across all species]
Citrate; 2,3-Dihydroxybenzoate; 3,4-Dihydroxybenzoate; Chorismate; Spermidine; Salicylate; Isochorismate; 3-Dehydroshikimate; (2S,3S)-2,3-Dihydro-2,3-dihydroxybenzoate; Enterochelin; Vibriobactin; Pyochelin; Yersiniabactin; Mycobactin S; Corynebactin; Myxochelin A; Myxochelin B; 3,4-Dihydroxybenzoyl-[aryl-carrier protein]; (3,4-Dihydroxybenzoyl)adenylate; N-Citryl-spermidine; N1-(3,4-Dihydroxybenzoyl)-N8-citryl spermidine; N8,N'8-Citryl-bis(spermidine); N1-(3,4-Dihydroxybenzoyl)-N8,N'8-citryl-bis(spermidine); Petrobactin

[Related pathways]
  Phenylalanine, tyrosine and tryptophan biosynthesis
